A KEGG organism pathway
Organism: Desulfoglaeba alkanexedens (Prokaryotes > Bacteria > Thermodesulfobacteriota > Desulfoglaeba)
Genes are placed on KEGG's reference pathway by orthology. The organism may not use every step.

Genes:
- FDQ92_13575: endonuclease III [K10773; EC 3.2.2.-, 4.2.99.18]
- nth (FDQ92_09515): endonuclease III [K10773; EC 3.2.2.-, 4.2.99.18]
- nth (FDQ92_11490): endonuclease III [K10773; EC 3.2.2.-, 4.2.99.18]
- FDQ92_03100: iron-sulfur cluster loop [K10773; EC 3.2.2.-, 4.2.99.18]
- FDQ92_02755: uracil-DNA glycosylase [K21929; EC 3.2.2.27]
- xth (FDQ92_02160): exodeoxyribonuclease III [K01142; EC 3.1.11.2]
- polA (FDQ92_09180): DNA polymerase I [K02335; EC 2.7.7.7]
- FDQ92_05460: hypothetical protein [K07462; EC 3.1.-.-]
- ligA (FDQ92_08865): NAD-dependent DNA ligase LigA [K01972; EC 6.5.1.2]

This pathway is Base excision repair - Desulfoglaeba alkanexedens.
KEGG pathway dax03410
Class: Genetic Information Processing > Replication and repair
